Calvin cycle in Mesorhizobium plurifarium

Class: Carbohydrate biosynthesis. Proteins placed by automatic annotation (unreviewed entries).

Member: fructose-bisphosphate aldolase (EC 4.1.2.13). Genes: cbbA (MPL3356_140016, A0A090ENU0), cfxB (MPL3356_110019, A0A090GGD7)
  beta-D-fructose 1,6-bisphosphate = D-glyceraldehyde 3-phosphate + dihydroxyacetone phosphate [RHEA:14729]
